Aminoacyl-tRNA biosynthesis - Paenibacillus lutimineralis
KEGG pathway plut00970
Organism: Paenibacillus lutimineralis (Prokaryotes > Bacteria > Bacilli > Paenibacillus)
Projected from a reference pathway through KEGG orthologs, so not all of it need apply to this organism.
Class: Genetic Information Processing > Translation

Reactions:
L-Tyrosine => L-Tyrosyl-tRNA(Tyr). ATP + L-Tyrosine + tRNA(Tyr) <=> AMP + Diphosphate + L-Tyrosyl-tRNA(Tyr) (R02918, EC 6.1.1.1). Catalysed by tyrosyl-tRNA synthetase: EI981_06340, EI981_13130.
L-Alanine => L-Alanyl-tRNA. ATP + L-Alanine + tRNA(Ala) <=> AMP + Diphosphate + L-Alanyl-tRNA (R03038, EC 6.1.1.7). Catalysed by alanyl-tRNA synthetase: EI981_22425.
L-Arginine => L-Arginyl-tRNA(Arg). ATP + L-Arginine + tRNA(Arg) <=> AMP + Diphosphate + L-Arginyl-tRNA(Arg) (R03646, EC 6.1.1.19). Catalysed by arginyl-tRNA synthetase: EI981_00560, EI981_19935.
L-Asparagine => L-Asparaginyl-tRNA(Asn). ATP + L-Asparagine + tRNA(Asn) <=> AMP + Diphosphate + L-Asparaginyl-tRNA(Asn) (R03648, EC 6.1.1.22). Catalysed by asparaginyl-tRNA synthetase: EI981_10590.
L-Asparaginyl-tRNA(Asn) => L-Aspartyl-tRNA(Asn). L-Asparaginyl-tRNA(Asn) + L-Glutamate + Orthophosphate + ADP <=> L-Aspartyl-tRNA(Asn) + L-Glutamine + ATP + H2O (R04212, EC 6.3.5.6). Catalysed by aspartyl-tRNA(Asn)/glutamyl-tRNA(Gln) amidotransferase subunit A: gatA (EI981_24275); aspartyl-tRNA(Asn)/glutamyl-tRNA(Gln) amidotransferase subunit B: gatB (EI981_24270); aspartyl-tRNA(Asn)/glutamyl-tRNA(Gln) amidotransferase subunit C: gatC (EI981_24280).
L-Cysteine => L-Cysteinyl-tRNA(Cys). ATP + L-Cysteine + tRNA(Cys) <=> AMP + Diphosphate + L-Cysteinyl-tRNA(Cys) (R03650, EC 6.1.1.16). Catalysed by cysteinyl-tRNA synthetase: EI981_25610.
L-Glutamate => L-Glutamyl-tRNA(Gln). ATP + L-Glutamate + tRNA(Gln) <=> AMP + Diphosphate + L-Glutamyl-tRNA(Gln) (R03651, EC 6.1.1.24). Catalysed by nondiscriminating glutamyl-tRNA synthetase: EI981_25620.
L-Glutamine => Glutaminyl-tRNA. ATP + L-Glutamine + tRNA(Gln) <=> AMP + Diphosphate + Glutaminyl-tRNA (R03652, EC 6.1.1.18). Catalysed by glutaminyl-tRNA synthetase: EI981_26765.
Glutaminyl-tRNA => L-Glutamyl-tRNA(Gln). Glutaminyl-tRNA + L-Glutamate + Orthophosphate + ADP <=> L-Glutamyl-tRNA(Gln) + L-Glutamine + ATP + H2O (R03905, EC 6.3.5.7). Catalysed by aspartyl-tRNA(Asn)/glutamyl-tRNA(Gln) amidotransferase subunit A: gatA; aspartyl-tRNA(Asn)/glutamyl-tRNA(Gln) amidotransferase subunit B: gatB; aspartyl-tRNA(Asn)/glutamyl-tRNA(Gln) amidotransferase subunit C: gatC.
Glycine => Glycyl-tRNA(Gly). ATP + Glycine + tRNA(Gly) <=> AMP + Diphosphate + Glycyl-tRNA(Gly) (R03654, EC 6.1.1.14). Catalysed by glycyl-tRNA synthetase alpha chain: glyQ (EI981_08380); glycyl-tRNA synthetase beta chain: EI981_08385.
L-Histidine => L-Histidyl-tRNA(His). ATP + L-Histidine + tRNA(His) <=> AMP + Diphosphate + L-Histidyl-tRNA(His) (R03655, EC 6.1.1.21). Catalysed by histidyl-tRNA synthetase: EI981_22490.
L-Isoleucine => L-Isoleucyl-tRNA(Ile). ATP + L-Isoleucine + tRNA(Ile) <=> AMP + Diphosphate + L-Isoleucyl-tRNA(Ile) (R03656, EC 6.1.1.5). Catalysed by isoleucyl-tRNA synthetase: EI981_08690.
L-Leucine => L-Leucyl-tRNA. ATP + L-Leucine + tRNA(Leu) <=> AMP + Diphosphate + L-Leucyl-tRNA (R03657, EC 6.1.1.4). Catalysed by leucyl-tRNA synthetase: EI981_08085.
L-Lysine => L-Lysyl-tRNA. ATP + L-Lysine + tRNA(Lys) <=> AMP + Diphosphate + L-Lysyl-tRNA (R03658, EC 6.1.1.6). Catalysed by lysyl-tRNA synthetase, class II: lysS (EI981_00390).
L-Methionine => L-Methionyl-tRNA. ATP + L-Methionine + tRNA(Met) <=> AMP + Diphosphate + L-Methionyl-tRNA (R03659, EC 6.1.1.10). Catalysed by methionyl-tRNA synthetase: metG (EI981_09740), EI981_21385.
L-Methionyl-tRNA + 10-Formyltetrahydrofolate <=> Tetrahydrofolate + N-Formylmethionyl-tRNA (R03940, EC 2.1.2.9). Catalysed by methionyl-tRNA formyltransferase: EI981_09350.
L-Phenylalanine => L-Phenylalanyl-tRNA(Phe). ATP + L-Phenylalanine + tRNA(Phe) <=> AMP + Diphosphate + L-Phenylalanyl-tRNA(Phe) (R03660, EC 6.1.1.20). Catalysed by phenylalanyl-tRNA synthetase alpha chain: EI981_21050; phenylalanyl-tRNA synthetase beta chain: EI981_21045.
L-Proline => L-Prolyl-tRNA(Pro). ATP + L-Proline + tRNA(Pro) <=> AMP + Diphosphate + L-Prolyl-tRNA(Pro) (R03661, EC 6.1.1.15). Catalysed by prolyl-tRNA synthetase: EI981_15675, EI981_17630.
L-Serine => L-Seryl-tRNA(Ser). ATP + L-Serine + tRNA(Ser) <=> AMP + Diphosphate + L-Seryl-tRNA(Ser) (R03662, EC 6.1.1.11). Catalysed by seryl-tRNA synthetase: EI981_00440, EI981_10205.
L-Threonine => L-Threonyl-tRNA(Thr). ATP + L-Threonine + tRNA(Thr) <=> AMP + Diphosphate + L-Threonyl-tRNA(Thr) (R03663, EC 6.1.1.3). Catalysed by threonyl-tRNA synthetase: thrS (EI981_20925), thrS (EI981_24645).
L-Tryptophan => L-Tryptophanyl-tRNA(Trp). ATP + L-Tryptophan + tRNA(Trp) <=> AMP + Diphosphate + L-Tryptophanyl-tRNA(Trp) (R03664, EC 6.1.1.2). Catalysed by tryptophanyl-tRNA synthetase: trpS (EI981_22085), trpS (EI981_23935).
L-Valine => L-Valyl-tRNA(Val). ATP + L-Valine + tRNA(Val) <=> AMP + Diphosphate + L-Valyl-tRNA(Val) (R03665, EC 6.1.1.9). Catalysed by valyl-tRNA synthetase: EI981_23135.
L-Aspartate => L-Aspartyl-tRNA(Asp). tRNA(Asp) + L-Aspartate + ATP <=> L-Aspartyl-tRNA(Asp) + Diphosphate + AMP (R05577, EC 6.1.1.12). Catalysed by aspartyl-tRNA synthetase: aspS (EI981_22485).
L-Glutamate => L-Glutamyl-tRNA(Glu). tRNA(Glu) + L-Glutamate + ATP <=> L-Glutamyl-tRNA(Glu) + Diphosphate + AMP (R05578, EC 6.1.1.17, 6.1.1.24). Catalysed by glutamyl-tRNA synthetase: EI981_17055; nondiscriminating glutamyl-tRNA synthetase: EI981_25620.
L-Serine => L-Seryl-tRNA(Sec). ATP + L-Serine + tRNA(Sec) <=> AMP + Diphosphate + L-Seryl-tRNA(Sec) (R08218, EC 6.1.1.11). Catalysed by seryl-tRNA synthetase: EI981_00440, EI981_10205.
L-Seryl-tRNA(Sec) => L-Selenocysteinyl-tRNA(Sec). L-Seryl-tRNA(Sec) + Selenophosphoric acid <=> L-Selenocysteinyl-tRNA(Sec) + Orthophosphate (R08219, EC 2.9.1.1). Catalysed by L-seryl-tRNA(Ser) seleniumtransferase: EI981_07115.

Other genes on the map:
EI981_00700: tRNA-Ala [K14218]
EI981_01595: tRNA-Ala [K14218]
EI981_04625: tRNA-Ala [K14218]
EI981_19700: tRNA-Ala [K14218]
EI981_24220: tRNA-Ala [K14218]
EI981_25720: tRNA-Ala [K14218]
EI981_01010: tRNA-Arg [K14219]
EI981_01625: tRNA-Arg [K14219]
EI981_03200: tRNA-Arg [K14219]
EI981_04680: tRNA-Arg [K14219]
EI981_22945: tRNA-Arg [K14219]
EI981_23230: tRNA-Arg [K14219]
EI981_23340: tRNA-Arg [K14219]
EI981_24135: tRNA-Arg [K14219]
EI981_24995: tRNA-Arg [K14219]
EI981_04630: tRNA-Asn [K14220]
EI981_22005: tRNA-Asn [K14220]
EI981_22980: tRNA-Asn [K14220]
EI981_24210: tRNA-Asn [K14220]
EI981_25035: tRNA-Asn [K14220]
EI981_00730: tRNA-Asp [K14221]
EI981_01605: tRNA-Asp [K14221]
EI981_22960: tRNA-Asp [K14221]
EI981_24185: tRNA-Asp [K14221]
EI981_15510: tRNA-Cys [K14222]
EI981_24145: tRNA-Cys [K14222]
EI981_04660: tRNA-Gln [K14223]
EI981_24155: tRNA-Gln [K14223]
EI981_25015: tRNA-Gln [K14223]
EI981_04640: tRNA-Glu [K14224]
EI981_21995: tRNA-Glu [K14224]
EI981_22975: tRNA-Glu [K14224]
EI981_24200: tRNA-Glu [K14224]
EI981_25025: tRNA-Glu [K14224]
EI981_01620: tRNA-Gly [K14225]
EI981_01640: tRNA-Gly [K14225]
EI981_04675: tRNA-Gly [K14225]
EI981_04690: tRNA-Gly [K14225]
EI981_21065: tRNA-Gly [K14225]
EI981_22950: tRNA-Gly [K14225]
EI981_23320: tRNA-Gly [K14225]
EI981_24150: tRNA-Gly [K14225]
EI981_24985: tRNA-Gly [K14225]
EI981_25000: tRNA-Gly [K14225]
EI981_04655: tRNA-His [K14226]
EI981_24160: tRNA-His [K14226]
EI981_00695: tRNA-Ile [K14227]
EI981_04620: tRNA-Ile [K14227]
EI981_24225: tRNA-Ile [K14227]
EI981_01615: tRNA-Leu [K14228]
EI981_01630: tRNA-Leu [K14228]
EI981_04670: tRNA-Leu [K14228]
EI981_08820: tRNA-Leu [K14228]
EI981_18955: tRNA-Leu [K14228]
EI981_19050: tRNA-Leu [K14228]
EI981_19175: tRNA-Leu [K14228]
EI981_21950: tRNA-Leu [K14228]
EI981_21990: tRNA-Leu [K14228]
EI981_22940: tRNA-Leu [K14228]
EI981_24130: tRNA-Leu [K14228]
EI981_24140: tRNA-Leu [K14228]
EI981_25005: tRNA-Leu [K14228]
EI981_00745: tRNA-Lys [K14229]
EI981_01610: tRNA-Lys [K14229]
EI981_04665: tRNA-Lys [K14229]
EI981_08825: tRNA-Lys [K14229]
EI981_08830: tRNA-Lys [K14229]
EI981_22955: tRNA-Lys [K14229]
EI981_25010: tRNA-Lys [K14229]
EI981_00715: tRNA-Met [K14230]
EI981_01600: tRNA-Met [K14230]
EI981_04650: tRNA-Met [K14230]
EI981_08800: tRNA-Met [K14230]
EI981_08805: tRNA-Met [K14230]
EI981_22965: tRNA-Met [K14230]
EI981_24190: tRNA-Met [K14230]
EI981_00735: tRNA-Phe [K14231]
EI981_24180: tRNA-Phe [K14231]
EI981_01635: tRNA-Pro [K14232]
EI981_04685: tRNA-Pro [K14232]
EI981_08080: tRNA-Pro [K14232]
EI981_17950: tRNA-Pro [K14232]
EI981_21060: tRNA-Pro [K14232]
EI981_22600: tRNA-Pro [K14232]
EI981_24990: tRNA-Pro [K14232]
EI981_00445: tRNA-Ser [K14233]
EI981_00710: tRNA-Ser [K14233]
EI981_04635: tRNA-Ser [K14233]
EI981_22000: tRNA-Ser [K14233]
EI981_24205: tRNA-Ser [K14233]
EI981_28790: tRNA-Ser [K14233]
EI981_00725: tRNA-Thr [K14234]
EI981_03235: tRNA-Thr [K14234]
EI981_24175: tRNA-Thr [K14234]
EI981_25030: tRNA-Thr [K14234]
EI981_24165: tRNA-Trp [K14235]
EI981_00740: tRNA-Tyr [K14236]
EI981_24170: tRNA-Tyr [K14236]
EI981_00720: tRNA-Val [K14237]
EI981_04645: tRNA-Val [K14237]
EI981_09025: tRNA-Val [K14237]
EI981_22970: tRNA-Val [K14237]
EI981_24195: tRNA-Val [K14237]
EI981_25020: tRNA-Val [K14237]
